Porphyrin and chlorophyll metabolism in Evtepia gabavorus (metagenomic species pangenome msp_0509)
Subsystem of Gut microbiome atlas model msp_0509, a genome-scale metabolic model of Evtepia gabavorus (metagenomic species pangenome msp_0509). It holds 39 reactions.
The model file names no subsystems; reactions are grouped by the subsystem or pathway that their identifiers have in BiGG, VMH, KEGG or MetaCyc, so a group may be only a fragment of its pathway.

reaction | equation | compartment | EC | gene rule | PMID
5-Aminolevulinate hydro-lyase(adding 5-aminolevulinate and | 2 5-Aminolevulinate -> 2 H2O + H+ + Porphobilinogen | cytosol | 4.2.1.24 | - | -
Porphobilinogen ammonia-lyase (polymerizing) | H2O + 4 Porphobilinogen -> 4 NH3 + Hydroxymethylbilane | cytosol | 2.5.1.61, 4.3.1.8 | - | -
Hydroxymethylbilane hydro-lyase(cyclizing) | Hydroxymethylbilane <-> H2O + UroporphyrinogenIII | cytosol | 4.2.1.75 | - | -
(S)-4-Amino-5-oxopentanoate 4,5-aminomutase | 5-Aminolevulinate <-> L-Glutamate1-semialdehyde | cytosol | 5.4.3.8 | - | -
L-glutamate-semialdehyde: NADP+ | NADPH + H+ + L-Glutamyl-tRNA-Glu <-> NADP + L-Glutamate1-semialdehyde + tRNA-Glu | cytosol | 1.2.1.70 | - | -
L-Glutamate:tRNA(Glu) ligase (AMP-forming) | ATP + L-Glutamate + H+ + tRNA-Glu -> PPi + AMP + L-Glutamyl-tRNA-Glu | cytosol | 6.1.1.17, 6.1.1.24 | - | -
S-Adenosyl-L-methionine:uroporphyrin-III C-methyltransferase | 2 H+ + Siroheme -> Sirohydrochlorin + Fe2+ | cytosol | 4.99.1.4 | - | -
S-Adenosyl-L-methionine:uroporphyrin-III C-methyltransferase | NADH + H+ + Sirohydrochlorin -> NAD + Precorrin 2 | cytosol | 1.3.1.76, 2.1.1.107 | - | -
S-Adenosyl-L-methionine:precorrin-4 C20-methyltransferase | S-Adenosyl-L-methionine + H+ + Precorrin 2 <-> S-Adenosyl-homocysteine + Precorrin 3A | cytosol | 2.1.1.130 | - | -
S-Adenosyl-L-methionine:1-precorrin-6Y C5,15-methyltransferase | 2 S-Adenosyl-L-methionine + Precorrin 6B <-> CO2 + 2 S-Adenosyl-homocysteine + 2 H+ + Precorrin 8 | cytosol | 2.1.1.132 | - | -
S-Adenosyl-L-methionine:precorrin-3B C17-methyltransferase | S-Adenosyl-L-methionine + Precorrin 3B <-> S-Adenosyl-homocysteine + 2 H+ + Precorrin 4 | cytosol | 2.1.1.131 | - | -
S-adenosyl-L-methionine:precorrin-4 C11 methyltransferase | S-Adenosyl-L-methionine + Precorrin 4 <-> S-Adenosyl-homocysteine + H+ + Precorrin 5 | cytosol | 2.1.1.133 | - | -
precorrin-3B C17-methyltransferase | S-Adenosyl-L-methionine + Cobalt-precorrin 3 <-> S-Adenosyl-homocysteine + H+ + Cobalt-precorrin 4 | cytosol | 2.1.1.131 | - | -
cobalt-precorrin-4 methyltransferase | S-Adenosyl-L-methionine + Cobalt-precorrin 4 <-> S-Adenosyl-homocysteine + Cobalt-precorrin 5 | cytosol | 2.1.1.133 | - | -
rxn07587 | S-Adenosyl-homocysteine + H+ + Cobalt-precorrin 6 -> S-Adenosyl-L-methionine + Cobalt-precorrin 5B | cytosol | 2.1.1.195 | - | -
coproporphyrinogen-III:S-adenosyl-L-methionine | 2 S-Adenosyl-L-methionine + CoproporphyrinogenIII <-> 2 CO2 + 2 L-Methionine + ProtoporphyrinogenIX + 2 5'-Deoxyadenosine | cytosol | 1.3.99.22 | - | -
S-adenosyl-L-methionine:cobalt-factor-II C20-methyltransferase | S-Adenosyl-L-methionine + Cobalt-precorrin 2 <-> S-Adenosyl-homocysteine + Cobalt-factor III | cytosol | 2.1.1.151 | - | -
rxn07586 | H+ + Acetaldehyde + Cobalt-precorrin 5B -> H2O + Cobalt-precorrin 5 | cytosol | 3.7.1.12 | - | -
Precorrin 8X 11,12-methylmutase | H+ + Precorrin 8 <-> Hydrogenobyrinate | cytosol | 5.4.1.2 | - | -
rxn06887 | 2 H2O + 2 ATP + 2 L-Glutamine + Hydrogenobyrinate <-> 2 ADP + 2 Phosphate + 2 L-Glutamate + 2 H+ + Hydrogenobyrinate diamide | cytosol | 6.3.5.9 | - | -
adenosylcobyric acid synthase (glutamine-hydrolysing) | 4 H2O + 4 ATP + 4 L-Glutamine + Adenosyl cobyrinate diamide <-> 4 ADP + 4 Phosphate + 4 L-Glutamate + 4 H+ + Adenosylcobyric acid | cytosol | 6.3.5.10 | - | -
rxn06979 | 2 H2O + 2 ATP + 2 L-Glutamine + Cobyrinate <-> 2 ADP + 2 Phosphate + 2 L-Glutamate + 2 H+ + Cob(II)yrinate diamide | cytosol | 6.3.1.- | - | -
adenosylcobyric acid:(R)-1-aminopropan-2-yl phosphate ligase | ATP + (R)-1-Aminopropan-2-yl phosphate + Adenosylcobyric acid <-> ADP + Phosphate + 2 H+ + Adenosyl cobinamide phosphate | cytosol | 6.3.1.10 | - | -
Adenosyl cobinamide kinase | ADP + H+ + Adenosyl cobinamide phosphate -> ATP + Adenosyl cobinamide | cytosol | 2.7.1.156 | - | -
ATP:cobinamide Cobeta-adenosyltransferase | Triphosphate + Adenosyl cobinamide -> ATP + Cobinamide | cytosol | 2.5.1.17 | - | -
adenosylcobyric acid:(R)-1-aminopropan-2-ol ligase (ADP-forming) | ADP + Phosphate + H+ + Adenosyl cobinamide -> ATP + 1-Aminopropan-2-ol + Adenosylcobyric acid | cytosol | 6.3.1.10 | - | -
Adenosyl cobinamide phosphate guanyltransferase | GTP + H+ + Adenosyl cobinamide phosphate <-> PPi + Adenosylcobinamide-GDP | cytosol | 2.7.7.62 | - | -
Adenosylcobalamin 5'-phosphate synthase | alpha-Ribazole + Adenosylcobinamide-GDP <-> GMP + Calomide | cytosol | 2.7.8.26 | - | -
cob(I)alamin adenosyltransferase | ATP + Cbl <-> Calomide + Triphosphate | cytosol | 2.5.1.17 | - | -
ATP:cob(I)yrinic acid-a,c-diamide Cobeta-adenosyltransferase | Triphosphate + Adenosyl cobyrinate diamide -> ATP + Cob(I)yrinate diamide | cytosol | 2.5.1.17 | - | -
rxn04413 | GDP + H+ + Adenosyl cobinamide phosphate -> GTP + Adenosyl cobinamide | cytosol | 2.7.1.156 | - | -
Fe(II):oxygen oxidoreductase | O2 + 4 H+ + 4 Fe2+ -> 2 H2O + 4 fe3 | cytosol | 1.16.3.1 | - | -
Nicotinate-nucleotide:dimethylbenzimidazole | Nicotinate ribonucleotide + Dimethylbenzimidazole <-> H+ + Niacin + alpha-Ribazole 5'-phosphate | cytosol | 2.4.2.21 | - | -
alpha-ribazole 5-phosphate phosphatase | H2O + alpha-Ribazole 5'-phosphate -> Phosphate + H+ + alpha-Ribazole | cytosol | 3.1.3.73 | - | -
precorrin-6Y:NADP+ oxidoreductase | NADP + Precorrin 6B <-> NADPH + H+ + Precorrin 6A | cytosol | 1.3.1.54 | - | -
sirohydrochlorin cobalt-lyase | Cobalt-precorrin 2 -> 2 H+ + Co2+ + Sirohydrochlorin | cytosol | 4.99.1.3 | - | -
precorrin-6A reductase | NADPH + H+ + Cobalt-precorrin 6 <-> NADP + Cobalt-precorrin 6B | cytosol | 1.3.1.54 | - | -
precorrin-8X methylmutase | Cobalt-precorrin 8 <-> Cobyrinate | cytosol | 5.4.1.2 | - | -
L-threonine-O-3-phosphate carboxy-lyase | H+ + L-Threonine phosphate -> CO2 + (R)-1-Aminopropan-2-yl phosphate | cytosol | 4.1.1.81 | - | -